Pathway: Butanoate metabolism - Neisseria wadsworthii
KEGG pathway nwd00650
Organism: Neisseria wadsworthii (Prokaryotes > Bacteria > Betaproteobacteria > Neisseria)
Genes are placed on KEGG's reference pathway by orthology. The organism may not use every step.
Class: Metabolism > Carbohydrate metabolism

[Reactions]
* Acetyl-CoA <=> Acetoacetyl-CoA. 2 Acetyl-CoA <=> CoA + Acetoacetyl-CoA (R00238, EC 2.3.1.9). Catalysed by acetyl-CoA C-acetyltransferase: H3L96_09620.
* Acetoacetate <=> (R)-3-Hydroxybutanoate. (R)-3-Hydroxybutanoate + NAD+ <=> Acetoacetate + NADH + H+ (R01361, EC 1.1.1.30). Catalysed by 3-hydroxybutyrate dehydrogenase: H3L96_09635.
* Succinate semialdehyde => Succinate. Succinate semialdehyde + NAD+ + H2O <=> Succinate + NADH + H+ (R00713, EC 1.2.1.16, 1.2.1.24). Catalysed by succinate-semialdehyde dehydrogenase / glutarate-semialdehyde dehydrogenase: H3L96_00695; succinate-semialdehyde dehydrogenase: H3L96_07740.
* Succinate semialdehyde => Succinate. Succinate semialdehyde + NADP+ + H2O <=> Succinate + NADPH + H+ (R00714, EC 1.2.1.16, 1.2.1.79). Catalysed by succinate-semialdehyde dehydrogenase / glutarate-semialdehyde dehydrogenase: H3L96_00695; succinate-semialdehyde dehydrogenase: H3L96_07740.
* Propan-2-ol <=> Acetone. Propan-2-ol + NAD+ <=> Acetone + NADH + H+ (R10703, EC 1.1.1.-). Catalysed by alcohol dehydrogenase: H3L96_02060.
* Succinate <=> Fumarate. Quinone + Succinate <=> Hydroquinone + Fumarate (R02164, EC 1.3.5.1). Catalysed by succinate dehydrogenase flavoprotein subunit: sdhA (H3L96_10805); succinate dehydrogenase iron-sulfur subunit: H3L96_10810; succinate dehydrogenase cytochrome b subunit: sdhC (H3L96_10795); succinate dehydrogenase membrane anchor subunit: sdhD (H3L96_10800).
* Pyruvate => (S)-2-Acetolactate. (S)-2-Acetolactate + CO2 <=> 2 Pyruvate (R00226, EC 2.2.1.6). Catalysed by acetolactate synthase I/II/III large subunit: ilvB (H3L96_06640); acetolactate synthase I/III small subunit: ilvN (H3L96_06645).
* (R)-Acetoin <=> (R,R)-Butane-2,3-diol. (R,R)-Butane-2,3-diol + NAD+ <=> (R)-Acetoin + NADH + H+ (R02946, EC 1.1.1.4). Catalysed by meso-butanediol dehydrogenase / (S,S)-butanediol dehydrogenase / diacetyl reductase: H3L96_04095.
* Diacetyl => (R)-Acetoin. (R)-Acetoin + NAD+ <=> Diacetyl + NADH + H+ (R02855, EC 1.1.1.303). Catalysed by meso-butanediol dehydrogenase / (S,S)-butanediol dehydrogenase / diacetyl reductase: H3L96_04095.
* Diacetyl => (S)-Acetoin. Diacetyl + NADH + H+ <=> (S)-Acetoin + NAD+ (R09078, EC 1.1.1.304). Catalysed by meso-butanediol dehydrogenase / (S,S)-butanediol dehydrogenase / diacetyl reductase: H3L96_04095.
* (S)-Acetoin <=> (S,S)-Butane-2,3-diol. (S,S)-Butane-2,3-diol + NAD+ <=> (S)-Acetoin + NADH + H+ (R03707, EC 1.1.1.76). Catalysed by meso-butanediol dehydrogenase / (S,S)-butanediol dehydrogenase / diacetyl reductase: H3L96_04095.
* Butanal => Butanoyl-CoA. Butanal + CoA + NAD+ <=> Butanoyl-CoA + NADH + H+ (R01172, EC 1.2.1.10, 1.2.1.87). Catalysed by acetaldehyde/propanal dehydrogenase: H3L96_04780.
* Succinyl-CoA <=> Succinate. Succinyl-CoA + Acetate <=> Acetyl-CoA + Succinate (R10343, EC 2.8.3.18). Catalysed by succinyl-CoA:acetate CoA-transferase: H3L96_08860.
* meso-2,3-Butanediol <=> (R)-Acetoin. meso-2,3-Butanediol + NAD+ <=> (R)-Acetoin + NADH + H+ (R10505, EC 1.1.1.-). Catalysed by meso-butanediol dehydrogenase / (S,S)-butanediol dehydrogenase / diacetyl reductase: H3L96_04095.

[Other genes on the map]
* H3L96_09630: CoA transferase subunit
* H3L96_09625: CoA transferase subunit
